IMP biosynthesis via salvage pathway in Bifiguratus adelaidae

Class: Purine metabolism. Proteins placed by automatic annotation (unreviewed entries).

Sub-pathway: IMP from hypoxanthine
Step 1 of 1: hypoxanthine phosphoribosyltransferase (EC 2.4.2.8). Genes: BZG36_02085 (A0A261Y382)
  IMP + diphosphate = hypoxanthine + 5-phospho-alpha-D-ribose 1-diphosphate [RHEA:17973]

Not placed at a step:
Other members. Genes: BZG36_00424 (A0A261Y7X9)
